Path2Models BMID000000141467: Valine, leucine and isoleucine biosynthesis
Organism: Takifugu rubripes
7 reactions and 3 genes.
The model assigns no subsystems; reactions are grouped by the KEGG pathway of their KEGG reaction, so a group may be only a fragment of its pathway. Arrows are two-way because the pipeline did not curate directions.

reaction | equation | compartment | EC | gene rule | PMID
MNXR5058_i: L-threonine ammonia-lyase (2-oxobutanoate-forming) | NH4(+) + 2-oxobutanoate <=> L-threonine zwitterion | intracellular | 4.3.1.19 | LOC101063567 | -
MNXR5732_i: L-leucine:NAD+ oxidoreductase (deaminating) | H(+) + NADH(2-) + NH4(+) + 4-methyl-2-oxopentanoate <=> L-leucine zwitterion + H2O + NAD(+) | intracellular | 1.4.1.9 | bcat2 | -
MNXR31792_i: L-Leucine:2-oxoglutarate aminotransferase | 4-methyl-2-oxopentanoate + L-glutamate <=> L-leucine zwitterion + 2-oxoglutarate | intracellular | 2.6.1.42, 2.6.1.6, 2.6.1.67 | bcat2 | -
MNXR32586_i: L-Valine:2-oxoglutarate aminotransferase | 3-methyl-2-oxobutanoate + L-glutamate <=> L-valine zwitterion + 2-oxoglutarate | intracellular | 2.6.1.42, 2.6.1.6 | bcat2 | -
MNXR31743_i: L-Isoleucine:2-oxoglutarate aminotransferase | 2-oxoglutarate + L-isoleucine zwitterion <=> (S)-3-methyl-2-oxovalerate + L-glutamate | intracellular | 2.6.1.42, 2.6.1.67 | bcat2 or LOC101072153 | -
MNXR5342_i: L-Valine:pyruvate aminotransferase | 3-methyl-2-oxobutanoate + L-alanine zwitterion <=> L-valine zwitterion + pyruvate | intracellular | 2.6.1.66 | bcat2 | -
MNXR14818_i: L-Valine:NAD+ oxidoreductase(deaminating) | H(+) + NADH(2-) + NH4(+) + 3-methyl-2-oxobutanoate <=> L-valine zwitterion + H2O + NAD(+) | intracellular | 1.4.1.23, 1.4.1.9 | bcat2 | -

Genes: LOC101063567, bcat2, LOC101072153